Brpf1
Organism: Rattus norvegicus (translated from human by orthology)
Identifier: D4A411

Regulation collected from pathway and interaction resources:
1. Binding partners, no direction known: A0A8I5ZYY0 [HINT, Lit-BM-17; PMID 25281266]; A0A8I6A7T0 [HINT, HuRI; PMID 18794358, 33961781]; A6J3X1 [HINT, Lit-BM-17; PMID 25281266]; A6KLN9 [HINT, Lit-BM-17; PMID 25281266]; A6KNB5 [HINT, Lit-BM-17; PMID 25281266]; H2ac18 [HINT, Lit-BM-17; PMID 25281266]; H2ac25 [HINT, Lit-BM-17; PMID 25281266]; H2aj [HINT, Lit-BM-17; PMID 25281266]; H4c2; Hist1h4m; H4c16 [HINT, Lit-BM-17; PMID 25281266]; Hist1h2anl2 [HINT, Lit-BM-17; PMID 25281266]